Asparagine biosynthesis in Saccharopolyspora erythraea NRRL 2338

Genome GCF_000062885.1 (Actinomycetota); 1 of 2 orthologous groups present.

- AsnB, Asparagine synthetase B (glutamine-hydrolyzing) (COG0367; EC 6.3.5.4): SACE_RS08255 (WP_009943868.1, 642 aa), SACE_RS29220 (WP_009947571.1, 608 aa)
  L-aspartate + L-glutamine + ATP + H2O = L-asparagine + L-glutamate + AMP + diphosphate + H(+)
Not found in this genome: AsnA (COG2502)
